MapMan bin: External stimuli response > symbiont > symbiosis signalling pathway > CCaMK-IPD3 kinase complex > component CCaMK
Species: Physcomitrium patens
Database: MapMan bin assignment (PLAZA 5.0)
Identifier: 26.10.1.5.1
Parent bin: External stimuli response > symbiont > symbiosis signalling pathway > CCaMK-IPD3 kinase complex

Genes assigned to this bin (2):
- LOC112274473 (calcium and calcium/calmodulin-dependent serine/threonine-protein kinase)
- LOC112272685 (calcium and calcium/calmodulin-dependent serine/threonine-protein kinase)
